DTDP-L-rhamnose biosynthesis in Empedobacter falsenii

Class: Carbohydrate biosynthesis. Proteins placed by automatic annotation (unreviewed entries).

Member: dTDP-4-dehydrorhamnose 3,5-epimerase (EC 5.1.3.13). Genes: rfbC (FH779_17310, A0A7H9DYI4)
  dTDP-4-dehydro-6-deoxy-alpha-D-glucose = dTDP-4-dehydro-beta-L-rhamnose [RHEA:16969]
Member: dTDP-4-dehydrorhamnose reductase (EC 1.1.1.133). Genes: rfbD (FH779_00345, A0A7H9DNQ1)
  dTDP-beta-L-rhamnose + NADP(+) = dTDP-4-dehydro-beta-L-rhamnose + NADPH + H(+) [RHEA:21796]
